Inorganic Ion Transport and Metabolism in Algoriphagus antarcticus DSM 15986
Subsystem of EMBL GEMs Algoriphagus antarcticus DSM 15986, a genome-scale metabolic model of Algoriphagus antarcticus DSM 15986. It holds 30 reactions and 19 genes.
The model file names no subsystems; reactions are grouped by the subsystem or pathway that their identifiers have in BiGG, VMH, KEGG or MetaCyc, so a group may be only a fragment of its pathway.

reaction | equation | compartment | EC | gene rule | PMID
Calcium / sodium antiporter (1:1) | Calcium [cytosol] + Sodium [periplasm] <=> Sodium [cytosol] + Calcium [periplasm] | several | - | WP_086542381.1 | -
Chloride transport out via proton antiport (2:1) (periplasm) | H+ [cytosol] + 2 Chloride [periplasm] => 2 Chloride [cytosol] + H+ [periplasm] | several | - | WP_086540225.1 | -
Cobalt (Co+2) transport out via proton antiport (periplasm) | Co2+ [cytosol] + H+ [periplasm] => H+ [cytosol] + Co2+ [periplasm] | several | - | WP_086543236.1 | -
Cuprous Oxidase (Cu+1) | 4 Cu+ + 4 H+ + O2 => 4 Cu2+ + 2 H2O | periplasm | 1.16.3 | WP_086540452.1 | -
Fe-enterobactin transport via ABC system (periplasm) | ATP [cytosol] + H2O [cytosol] + Fe-enterobactin [periplasm] => ADP [cytosol] + Fe-enterobactin [cytosol] + H+ [cytosol] + Phosphate [cytosol] | several | 3.6.3.34 | - | -
Fe-enterobactin reduction (Fe(III)-unloading) | 2 Fe-enterobactin + Reduced FMN => 2 Enterochelin + 2 Fe2+ + FMN + 2 H+ | cytosol | - | - | -
Iron (Fe+2) transport out via proton antiport (periplasm) | Fe2+ [cytosol] + H+ [periplasm] => H+ [cytosol] + Fe2+ [periplasm] | several | - | WP_086543236.1 | -
Iron (II) transport via ABC system (periplasm) | ATP [cytosol] + H2O [cytosol] + Fe2+ [periplasm] => ADP [cytosol] + Fe2+ [cytosol] + H+ [cytosol] + Phosphate [cytosol] | several | - | WP_086539305.1 or WP_086540310.1 | -
Ferroxidase | 4 Fe2+ + 4 H+ + O2 => 4 Fe3+ + 2 H2O | periplasm | 1.16.3.1 | WP_086540452.1 | -
Enterochelin transport (secretion periplasm) | Enterochelin [periplasm] + H+ [periplasm] => H+ [cytosol] + Enterochelin [extracellular space] | several | - | WP_086540938.1 | -
Magnesium (Mg+2) ABC transporter (ubtake, periplasm) | ATP [cytosol] + H2O [cytosol] + Magnesium [periplasm] => ADP [cytosol] + H+ [cytosol] + Magnesium [cytosol] + Phosphate [cytosol] | several | 3.6.3.2 | WP_086541898.1 or WP_086542030.1 | -
Manganese (Mn+2) transport out via proton antiport (periplasm) | Mn2+ [cytosol] + H+ [periplasm] => H+ [cytosol] + Mn2+ [periplasm] | several | - | WP_086543236.1 | -
Molybdate transport via ABC system (periplasm) | ATP [cytosol] + H2O [cytosol] + Molybdate [periplasm] => ADP [cytosol] + H+ [cytosol] + Molybdate [cytosol] + Phosphate [cytosol] | several | 3.6.3.29 | - | -
Sodium transport out via proton antiport (cytoplasm to periplasm) | Sodium [cytosol] + H+ [periplasm] => H+ [cytosol] + Sodium [periplasm] | several | - | WP_086540001.1 or WP_086542248.1 or WP_086542380.1 or WP_086543669.1 | -
Ammonia reversible transport (periplasm) | Ammonium [periplasm] <=> Ammonium [cytosol] | several | - | WP_086542563.1 (can also be spontaneous) | -
Nickle (Ni+2) transport out via proton antiport (periplasm) | Nickel [cytosol] + H+ [periplasm] => H+ [cytosol] + Nickel [periplasm] | several | - | WP_086543236.1 | -
Nitrite transport in via proton symport, reversible (periplasm) | H+ [periplasm] + Nitrite [periplasm] <=> H+ [cytosol] + Nitrite [cytosol] | several | - | WP_086542890.1 | -
NO transport (diffusion) | Nitric oxide [periplasm] <=> Nitric oxide [cytosol] | several | - | none (spontaneous) | -
O2 transport via diffusion (periplasm) | O2 [periplasm] <=> O2 [cytosol] | several | - | none (spontaneous) | -
Salmochelin S4 Fe III transport via ABC system periplasm | ATP [cytosol] + H2O [cytosol] + Salmochelin-S4-Fe-III [periplasm] => ADP [cytosol] + H+ [cytosol] + Phosphate [cytosol] + Salmochelin-S4-Fe-III [cytosol] | several | - | - | -
Salmochelin S4 Fe III reduction Fe III unloading | Reduced FMN + 2 Salmochelin-S4-Fe-III => 2 Fe2+ + FMN + 2 H+ + 2 Salmochelin-S4 | cytosol | - | - | -
Salmochelin S4 transport secretion periplasm | H+ [periplasm] + Salmochelin-S4 [periplasm] => H+ [cytosol] + Salmochelin-S4 [extracellular space] | several | - | - | -
Sulfate transport in via proton symport (periplasm to cytoplasm) | H+ [periplasm] + Sulfate [periplasm] => H+ [cytosol] + Sulfate [cytosol] | several | - | - | -
Cadmium (Cd+2) transport out via proton antiport (periplasm) | Cadmium [cytosol] + H+ [periplasm] => H+ [cytosol] + Cadmium [periplasm] | several | - | WP_086543236.1 | -
Cadmium (+2) transport in via permease (no H+) | Cadmium [periplasm] => Cadmium [cytosol] | several | - | - | -
Potassium transport in via proton symport (periplasm) | H+ [periplasm] + Potassium [periplasm] => H+ [cytosol] + Potassium [cytosol] | several | - | WP_086540400.1 or (WP_086540398.1 and WP_086540400.1) | -
Potassium transport out via proton antiport (periplasm) | Potassium [cytosol] + H+ [periplasm] => H+ [cytosol] + Potassium [periplasm] | several | - | WP_086540346.1 or WP_086542248.1 | -
Zinc (Zn+2) ABC transporter, efflux (periplasm) | ATP [cytosol] + H2O [cytosol] + Zinc [cytosol] => ADP [cytosol] + H+ [cytosol] + Phosphate [cytosol] + Zinc [periplasm] | several | 3.6.3.5 | WP_086541138.1 | -
Zinc transport in via permease (no H+) | Zinc [periplasm] => Zinc [cytosol] | several | - | - | -
Zinc (Zn+2) transport out via proton antiport (periplasm) | Zinc [cytosol] + H+ [periplasm] => H+ [cytosol] + Zinc [periplasm] | several | - | WP_086543236.1 | -